L-leucine biosynthesis in Halolactibacillus alkaliphilus

Class: Amino-acid biosynthesis. Proteins placed by automatic annotation (unreviewed entries).

Sub-pathway: L-leucine from 3-methyl-2-oxobutanoate
Step 1 of 4: 2-isopropylmalate synthase (EC 2.3.3.13). Genes: leuA (HAL01_21220, A0A511X3Y4)
  3-methyl-2-oxobutanoate + acetyl-CoA + H2O = (2S)-2-isopropylmalate + CoA + H(+) [RHEA:21524]
Step 2 of 4: 3-isopropylmalate dehydratase (EC 4.2.1.33). Genes: leuC (HAL01_21200, A0A511X3X8), leuD (HAL01_21190, A0A511X418)
  (2R,3S)-3-isopropylmalate = (2S)-2-isopropylmalate [RHEA:32287]
Step 3 of 4: 3-isopropylmalate dehydrogenase (EC 1.1.1.85). Genes: leuB (HAL01_21210, A0A511X3Z0)
  (2R,3S)-3-isopropylmalate + NAD(+) = 4-methyl-2-oxopentanoate + CO2 + NADH [RHEA:32271]
Step 4 of 4: branched-chain-amino-acid transaminase (EC 2.6.1.42). Genes: ilvK (HAL01_07050, A0A511WZY6)
  L-leucine + 2-oxoglutarate = 4-methyl-2-oxopentanoate + L-glutamate [RHEA:18321]
  L-valine + 2-oxoglutarate = 3-methyl-2-oxobutanoate + L-glutamate [RHEA:24813]
  L-isoleucine + 2-oxoglutarate = (S)-3-methyl-2-oxopentanoate + L-glutamate [RHEA:24801]
